# Citrate cycle (TCA cycle) - Pseudomonas canadensis
KEGG pathway pcaa00020
Organism: Pseudomonas canadensis (Prokaryotes > Bacteria > other Gammaproteobacteria > Pseudomonas)
The steps and any description are KEGG's general ones. This genome's genes are matched to them by orthology.
Class: Metabolism > Carbohydrate metabolism

Citrate cycle (TCA cycle, Krebs cycle) (module M00009, complete in this genome):
Step 1: Acetyl-CoA + Oxaloacetate <=> Citrate. Citrate + CoA <=> Acetyl-CoA + H2O + Oxaloacetate (R00351, EC 2.3.3.1, 2.3.3.5). Catalysed by citrate synthase: gltA (V6L78_25070); 2-methylcitrate synthase: prpC (V6L78_11335).
Step 2: Citrate <=> Isocitrate. Citrate <=> cis-Aconitate + H2O (R01325, EC 4.2.1.3). Catalysed by aconitate hydratase 2 / 2-methylisocitrate dehydratase: acnB (V6L78_17425); aconitate hydratase A / 2-methylisocitrate dehydratase: acnA (V6L78_26305). Then: Isocitrate <=> cis-Aconitate + H2O (R01900, EC 4.2.1.3). Catalysed by aconitate hydratase 2 / 2-methylisocitrate dehydratase: acnB; aconitate hydratase A / 2-methylisocitrate dehydratase: acnA. Alternatively: Citrate <=> Isocitrate (R01324, EC 4.2.1.3). Catalysed by aconitate hydratase 2 / 2-methylisocitrate dehydratase: acnB; aconitate hydratase A / 2-methylisocitrate dehydratase: acnA.
Step 3: Isocitrate => 2-Oxoglutarate. Isocitrate + NADP+ <=> Oxalosuccinate + NADPH + H+ (R01899, EC 1.1.1.42). Catalysed by isocitrate dehydrogenase: V6L78_15900, icd (V6L78_15905). Then: Oxalosuccinate <=> 2-Oxoglutarate + CO2 (R00268, EC 1.1.1.42). Catalysed by isocitrate dehydrogenase: V6L78_15900, icd. Alternatively: Isocitrate + NADP+ <=> 2-Oxoglutarate + CO2 + NADPH + H+ (R00267, EC 1.1.1.42). Catalysed by isocitrate dehydrogenase: V6L78_15900, icd.
Step 4: 2-Oxoglutarate + Enzyme N6-(lipoyl)lysine => [Dihydrolipoyllysine-residue succinyltransferase] S-succinyldihydrolipoyllysine. 2-Oxoglutarate + Thiamin diphosphate <=> 3-Carboxy-1-hydroxypropyl-ThPP + CO2 (R00621, EC 1.2.4.2). Catalysed by 2-oxoglutarate dehydrogenase E1 component: V6L78_25045. Then: 3-Carboxy-1-hydroxypropyl-ThPP + Enzyme N6-(lipoyl)lysine <=> [Dihydrolipoyllysine-residue succinyltransferase] S-succinyldihydrolipoyllysine + Thiamin diphosphate (R03316, EC 1.2.4.2). Catalysed by 2-oxoglutarate dehydrogenase E1 component: V6L78_25045. Alternatively: 2-Oxoglutarate + Enzyme N6-(lipoyl)lysine <=> [Dihydrolipoyllysine-residue succinyltransferase] S-succinyldihydrolipoyllysine + CO2 (R01700, EC 1.2.4.2). Catalysed by 2-oxoglutarate dehydrogenase E1 component: V6L78_25045.
Step 5: [Dihydrolipoyllysine-residue succinyltransferase] S-succinyldihydrolipoyllysine <=> Succinyl-CoA + Enzyme N6-(dihydrolipoyl)lysine. Succinyl-CoA + Enzyme N6-(dihydrolipoyl)lysine <=> CoA + [Dihydrolipoyllysine-residue succinyltransferase] S-succinyldihydrolipoyllysine (R02570, EC 2.3.1.61). Catalysed by 2-oxoglutarate dehydrogenase E2 component (dihydrolipoamide succinyltransferase): odhB (V6L78_25040).
Step 6: Enzyme N6-(dihydrolipoyl)lysine <=> Enzyme N6-(lipoyl)lysine. Enzyme N6-(dihydrolipoyl)lysine + NAD+ <=> Enzyme N6-(lipoyl)lysine + NADH + H+ (R07618, EC 1.8.1.4). Catalysed by dihydrolipoyl dehydrogenase: lpdA (V6L78_14790), lpdA (V6L78_25035).
Step 7: Succinyl-CoA <=> Succinate. ATP + Succinate + CoA <=> ADP + Orthophosphate + Succinyl-CoA (R00405, EC 6.2.1.5). Catalysed by succinyl-CoA synthetase alpha subunit: sucD (V6L78_25025); succinyl-CoA synthetase beta subunit: sucC (V6L78_25030). Alternatively: Succinyl-CoA + Acetate <=> Acetyl-CoA + Succinate (R10343, EC 2.8.3.18). Catalysed by succinyl-CoA:acetate CoA-transferase: V6L78_02740.
Step 8: Succinate <=> Fumarate. Quinone + Succinate <=> Hydroquinone + Fumarate (R02164, EC 1.3.5.1). Catalysed by succinate dehydrogenase flavoprotein subunit: sdhA (V6L78_25055); succinate dehydrogenase iron-sulfur subunit: V6L78_25050; succinate dehydrogenase cytochrome b subunit: sdhC (V6L78_07865), sdhC (V6L78_25065); succinate dehydrogenase membrane anchor subunit: sdhD (V6L78_25060).
Step 9: Fumarate <=> (S)-Malate. (S)-Malate <=> Fumarate + H2O (R01082, EC 4.2.1.2). Catalysed by fumarate hydratase, class I: V6L78_09690; fumarate hydratase, class II: V6L78_13245, V6L78_30205.
Step 10: (S)-Malate => Oxaloacetate. (S)-Malate + Quinone <=> Oxaloacetate + Hydroquinone (R00361, EC 1.1.5.4). Catalysed by malate dehydrogenase (quinone): mqo (V6L78_26035), mqo (V6L78_30055).

Pyruvate oxidation, pyruvate => acetyl-CoA (module M00307, complete in this genome):
Step 1: Pyruvate + Thiamin diphosphate => 2-(alpha-Hydroxyethyl)thiamine diphosphate. Pyruvate + Thiamin diphosphate <=> 2-(alpha-Hydroxyethyl)thiamine diphosphate + CO2 (R00014, EC 1.2.4.1). Catalysed by pyruvate dehydrogenase E1 component: aceE (V6L78_01060), aceE (V6L78_15110), mdeB (V6L78_20500).
Step 2: 2-(alpha-Hydroxyethyl)thiamine diphosphate + Enzyme N6-(lipoyl)lysine <=> [Dihydrolipoyllysine-residue acetyltransferase] S-acetyldihydrolipoyllysine + Thiamin diphosphate (R03270, EC 1.2.4.1). Catalysed by pyruvate dehydrogenase E1 component: aceE, mdeB.
Step 3: [Dihydrolipoyllysine-residue acetyltransferase] S-acetyldihydrolipoyllysine <=> Acetyl-CoA + Enzyme N6-(dihydrolipoyl)lysine. Acetyl-CoA + Enzyme N6-(dihydrolipoyl)lysine <=> CoA + [Dihydrolipoyllysine-residue acetyltransferase] S-acetyldihydrolipoyllysine (R02569, EC 2.3.1.12). Catalysed by pyruvate dehydrogenase E2 component (dihydrolipoyllysine-residue acetyltransferase): aceF (V6L78_01065).
* Alternative to steps 1-3: Pyruvate => Acetyl-CoA. Pyruvate + CoA + NAD+ <=> Acetyl-CoA + CO2 + NADH + H+ (R00209, EC 1.2.1.104). Catalysed by pyruvate dehydrogenase E1 component: aceE, mdeB; dihydrolipoyl dehydrogenase: lpdA; pyruvate dehydrogenase E2 component (dihydrolipoyllysine-residue acetyltransferase): aceF.
Step 4: Enzyme N6-(dihydrolipoyl)lysine <=> Enzyme N6-(lipoyl)lysine. Reaction R07618 (lpdA), as in step 6 of module M00009.

Further reactions:
* Oxaloacetate => Phosphoenolpyruvate. ATP + Oxaloacetate <=> ADP + Phosphoenolpyruvate + CO2 (R00341, EC 4.1.1.49). Catalysed by phosphoenolpyruvate carboxykinase (ATP): V6L78_02100.
* Pyruvate => Oxaloacetate. ATP + Pyruvate + HCO3- <=> ADP + Orthophosphate + Oxaloacetate (R00344, EC 6.4.1.1). Catalysed by pyruvate carboxylase subunit A: V6L78_03650; pyruvate carboxylase subunit B: oadA (V6L78_03655).

Modules complete in this genome:
* Citrate cycle, first carbon oxidation, oxaloacetate => 2-oxoglutarate (M00010)
* Citrate cycle, second carbon oxidation, 2-oxoglutarate => oxaloacetate (M00011)
* Gluconeogenesis, oxaloacetate => fructose-6P (M00003)
* Citrate cycle (TCA cycle, Krebs cycle) (M00009)
* Pyruvate oxidation, pyruvate => acetyl-CoA (M00307)
* Methylcitrate cycle (M00982)
